Galactose metabolism in Plantibacter flavus 251
Subsystem of EMBL GEMs Plantibacter flavus 251, a genome-scale metabolic model of Plantibacter flavus 251. It holds 6 reactions and 4 genes.
The model file names no subsystems; reactions are grouped by the subsystem or pathway that their identifiers have in BiGG, VMH, KEGG or MetaCyc, so a group may be only a fragment of its pathway.

1. 6-phospho-beta-galactosidase (6PGALSZ)
   H2O + Lactose-6-phosphate -> D-Glucose + D-Galactose 6-phosphate  (cytosol)
   Genes: WP_079003530.1

2. Galactose-6-phosphate isomerase (GAL6PI)
   D-Galactose 6-phosphate <-> D-Tagatose 6-phosphate  (cytosol)

3. Galactose 1 phosphate uridylyltransferase (GALT), EC 2.7.7.64
   Alpha-D-Galactose 1-phosphate + H+ + UTP <-> Diphosphate + UDPgalactose  (cytosol)
   Genes: WP_079001769.1

4. Raffinose galactohydrolase (RAFGH), EC 3.2.1.22
   H2O + Raffinose -> D-Galactose + Sucrose  (cytosol)
   Genes: WP_079003768.1

5. Beta-glucuronidase (tryptophanyl) (GLCAASE3)
   H2O + Tryptophanyl-beta-D-glucuronide -> D-Glucuronate + H+ + L-Tryptophan  (cytosol)
   Genes: WP_079002375.1

6. Glucuronosyltransferase (tryptophanyl) (GLCURT)
   L-Tryptophan + UDP-D-glucuronate <-> UDP + Tryptophanyl-beta-D-glucuronide  (cytosol)

Genes: WP_079003530.1, WP_079001769.1, WP_079002375.1, WP_079003768.1